Carbohydrate-active enzymes of one genome, by CAZy family (locus or protein name [GenBank protein]).
Glycoside Hydrolases (GH) in 429 proteins; GlycosylTransferases (GT) in 573 proteins; Polysaccharide Lyases (PL) in 21 proteins; Carbohydrate Esterases (CE) in 67 proteins; Auxiliary Activitys (AA) in 103 proteins; Carbohydrate-Binding Modules (CBM) in 124 proteins

GT4 (33): VitviT2T_005580 [WJZ86085.1]; VitviT2T_005171 (fragment) [WJZ85650.1]; VitviT2T_004834 [WJZ85289.1]; VitviT2T_004006 (fragment) [WJZ84400.1]; VitviT2T_005104 [WJZ85578.1]; VitviT2T_023981 [WKA06056.1]; VitviT2T_026792 [WKA09114.1]; VitviT2T_025562 (fragment) [WKA07784.1]; VitviT2T_027776 [WKA10193.1]; VitviT2T_007139 [WJZ87787.1]; VitviT2T_008296 [WJZ89045.1]; VitviT2T_008232 [WJZ88981.1]; VitviT2T_006044 [WJZ86602.1]; VitviT2T_009533 [WJZ90386.1]; VitviT2T_028603 (fragment) [WKA11068.1]; VitviT2T_030323 (fragment) [WKA12982.1]; VitviT2T_002859 [WJZ83152.1]; VitviT2T_029420 [WKA11976.1]; VitviT2T_002861 [WJZ83154.1]; VitviT2T_029235 [WKA11766.1]; VitviT2T_002862 [WJZ83155.1]; VitviT2T_016195 (fragment) [WJZ97605.1]; VitviT2T_016091 (fragment) [WJZ97490.1]; VitviT2T_016735 [WJZ98192.1]; VitviT2T_013472 [WJZ94632.1]; VitviT2T_011717 [WJZ92736.1]; VitviT2T_012409 [WJZ93471.1]; VitviT2T_016196 (fragment) [WJZ97606.1]; VitviT2T_016224 [WJZ97634.1]; VitviT2T_017983 (fragment) [WJZ99548.1]; VitviT2T_019869 [WKA01597.1]; VitviT2T_018056 (fragment) [WJZ99631.1]; VitviT2T_018988 [WKA00651.1]
GT5 (7): VitviT2T_025548 [WKA07769.1]; VitviT2T_023657 [WKA05709.1]; VitviT2T_010813 [WJZ91768.1]; VitviT2T_001910 [WJZ82120.1]; VitviT2T_015358 [WJZ96699.1]; VitviT2T_017029 [WJZ98513.1]; VitviT2T_022648 [WKA04634.1]
GT8 (38): VitviT2T_005908 [WJZ86454.1]; VitviT2T_005454 [WJZ85948.1]; VitviT2T_003255 [WJZ83587.1]; VitviT2T_026019 [WKA08283.1]; VitviT2T_023143 (fragment) [WKA05161.1]; VitviT2T_027678 [WKA10081.1]; VitviT2T_027569 [WKA09961.1]; VitviT2T_023144 (fragment) [WKA05163.1]; VitviT2T_027987 [WKA10416.1]; VitviT2T_023552 [WKA05592.1]; VitviT2T_009375 [WJZ90214.1]; VitviT2T_006419 [WJZ87011.1]; VitviT2T_006238 (fragment) [WJZ86817.1]; VitviT2T_009653 [WJZ90515.1]; VitviT2T_007059 (fragment) [WJZ87695.1]; VitviT2T_010337 [WJZ91247.1]; VitviT2T_009562 [WJZ90418.1]; VitviT2T_009210 [WJZ90033.1]; VitviT2T_011334 [WJZ92332.1]; VitviT2T_006165 (fragment) [WJZ86732.1]; VitviT2T_000240 [WJZ80308.1]; VitviT2T_000699 [WJZ80814.1]; VitviT2T_029755 [WKA12366.1]; VitviT2T_002557 (fragment) [WJZ82832.1]; VitviT2T_000825 [WJZ80960.1]; VitviT2T_002214 [WJZ82455.1]; VitviT2T_014816 [WJZ96095.1]; VitviT2T_020807 [WKA02646.1]; VitviT2T_017410 [WJZ98921.1]; VitviT2T_020806 [WKA02644.1]; VitviT2T_021990 [WKA03912.1]; VitviT2T_017896 [WJZ99451.1]; VitviT2T_020803 (fragment) [WKA02641.1]; VitviT2T_021034 [WKA02886.1]; VitviT2T_021443 [WKA03328.1]; VitviT2T_020804 (fragment) [WKA02642.1]; VitviT2T_022706 [WKA04696.1]; VitviT2T_022545 [WKA04514.1]
GT10 (2): VitviT2T_003519 [WJZ83875.1]; VitviT2T_028583 [WKA11048.1]
GT13 (2): VitviT2T_027580 (fragment) [WKA09972.1]; VitviT2T_010530 [WJZ91463.1]
GT14 (9): VitviT2T_011453 [WJZ92462.1]; VitviT2T_006886 [WJZ87513.1]; VitviT2T_000850 [WJZ80986.1]; VitviT2T_000386 [WJZ80469.1]; VitviT2T_012252 [WJZ93301.1]; VitviT2T_016654 [WJZ98101.1]; VitviT2T_017885 [WJZ99438.1]; VitviT2T_019185 [WKA00866.1]; VitviT2T_022555 [WKA04524.1]
GT17 (2): VitviT2T_000625 [WJZ80729.1]; VitviT2T_022378 [WKA04329.1]
GT19 (1): VitviT2T_017849 [WJZ99401.1]
GT20 (16): VitviT2T_005866 (fragment) [WJZ86408.1]; VitviT2T_024352 (fragment) [WKA06455.1]; VitviT2T_024355 (fragment) [WKA06458.1]; VitviT2T_026662 (fragment) [WKA08983.1]; VitviT2T_026332 [WKA08627.1]; VitviT2T_008708 (fragment) [WJZ89490.1]; VitviT2T_008707 (fragment) [WJZ89488.1]; VitviT2T_000768 (Tps10) [WJZ80900.1]; VitviT2T_000495 [WJZ80588.1]; VitviT2T_029353 [WKA11901.1]; VitviT2T_002714 (fragment) [WJZ82997.1]; VitviT2T_000779 (fragment) [WJZ80911.1]; VitviT2T_002457 [WJZ82723.1]; VitviT2T_015286 [WJZ96619.1]; VitviT2T_015245 [WJZ96571.1]; VitviT2T_018494 (fragment) [WKA00104.1]
GT21 (1): VitviT2T_016457 [WJZ97887.1]
GT22 (3): VitviT2T_023290 [WKA05316.1]; VitviT2T_029440 [WKA11999.1]; VitviT2T_016971 [WJZ98451.1]
GT24 (1): VitviT2T_018663 [WKA00291.1]
GT28 (3): VitviT2T_004931 [WJZ85391.1]; VitviT2T_025830 [WKA08076.1]; VitviT2T_016744 [WJZ98201.1]
GT29 (2): VitviT2T_025608 [WKA07833.1]; VitviT2T_022135 [WKA04072.1]
GT30 (1): VitviT2T_012616 [WJZ93695.1]
GT31 (33): VitviT2T_004448 [WJZ84870.1]; VitviT2T_004894 [WJZ85354.1]; VitviT2T_025279 (fragment) [WKA07452.1]; VitviT2T_026059 [WKA08328.1]; VitviT2T_027145 [WKA09506.1]; VitviT2T_011264 [WJZ92256.1]; VitviT2T_006343 (fragment) [WJZ86930.1]; VitviT2T_007663 [WJZ88357.1]; VitviT2T_008045 [WJZ88773.1]; VitviT2T_006244 [WJZ86823.1]; VitviT2T_008205 [WJZ88947.1]; VitviT2T_001694 [WJZ81882.1]; VitviT2T_000973 [WJZ81115.1]; VitviT2T_001945 [WJZ82163.1]; VitviT2T_029860 [WKA12483.1]; VitviT2T_000847 [WJZ80983.1]; VitviT2T_001912 [WJZ82123.1]; VitviT2T_001760 [WJZ81958.1]; VitviT2T_029285 [WKA11827.1]; VitviT2T_029447 (fragment) [WKA12006.1]; VitviT2T_014614 [WJZ95876.1]; VitviT2T_012309 [WJZ93363.1]; VitviT2T_015481 [WJZ96834.1]; VitviT2T_017342 [WJZ98842.1]; VitviT2T_017341 [WJZ98841.1]; VitviT2T_017344 [WJZ98844.1]; VitviT2T_017941 [WJZ99500.1]; VitviT2T_022250 (fragment) [WKA04193.1]; VitviT2T_017343 (fragment) [WJZ98843.1]; VitviT2T_019289 (fragment) [WKA00976.1]; VitviT2T_022270 (fragment) [WKA04213.1]; VitviT2T_022644 [WKA04629.1]; VitviT2T_017768 [WJZ99314.1]
GT32 (2): VitviT2T_015046 [WJZ96353.1]; VitviT2T_012423 [WJZ93486.1]
GT33 (1): VitviT2T_027438 [WKA09821.1]
GT34 (5): VitviT2T_026191 [WKA08470.1]; VitviT2T_009476 [WJZ90324.1]; VitviT2T_010872 [WJZ91830.1]; VitviT2T_006338 [WJZ86925.1]; VitviT2T_021591 (fragment) [WKA03484.1]
GT35 (6): VitviT2T_024620 (fragment) [WKA06733.1]; VitviT2T_008272 [WJZ89021.1]; VitviT2T_000058 [WJZ80118.1]; VitviT2T_030337 (fragment) [WKA12998.1]; VitviT2T_015117 [WJZ96429.1]; VitviT2T_022710 [WKA04700.1]
GT37 (2): VitviT2T_026181 [WKA08460.1]; VitviT2T_001014 [WJZ81160.1]
GT41 (4): VitviT2T_005277 [WJZ85757.1]; VitviT2T_012497 [WJZ93568.1]; VitviT2T_021480 (fragment) [WKA03367.1]; VitviT2T_021483 (fragment) [WKA03370.1]
GT43 (4): VitviT2T_004650 [WJZ85093.1]; VitviT2T_027375 [WKA09755.1]; VitviT2T_010979 [WJZ91946.1]; VitviT2T_012140 [WJZ93182.1]
GT47 (35): VitviT2T_003960 [WJZ84353.1]; VitviT2T_004832 [WJZ85287.1]; VitviT2T_004636 [WJZ85073.1]; VitviT2T_004833 [WJZ85288.1]; VitviT2T_025581 [WKA07804.1]; VitviT2T_026921 [WKA09256.1]; VitviT2T_027973 [WKA10401.1]; VitviT2T_028231 [WKA10669.1]; VitviT2T_024880 (fragment) [WKA07009.1]; VitviT2T_008955 [WJZ89762.1]; VitviT2T_007264 (fragment) [WJZ87919.1]; VitviT2T_009894 [WJZ90770.1]; VitviT2T_010772 [WJZ91725.1]; VitviT2T_007167 (fragment) [WJZ87816.1]; VitviT2T_011419 [WJZ92426.1]; VitviT2T_008177 [WJZ88916.1]; VitviT2T_011502 [WJZ92512.1]; VitviT2T_028684 (fragment) [WKA11158.1]; VitviT2T_001494 [WJZ81665.1]; VitviT2T_002175 [WJZ82412.1]; VitviT2T_029374 [WKA11926.1]; VitviT2T_001677 [WJZ81862.1]; VitviT2T_001636 [WJZ81818.1]; VitviT2T_000131 [WJZ80195.1]; VitviT2T_001986 [WJZ82209.1]; VitviT2T_002250 [WJZ82495.1]; VitviT2T_016731 [WJZ98188.1]; VitviT2T_012958 [WJZ94065.1]; VitviT2T_016721 [WJZ98176.1]; VitviT2T_016722 [WJZ98177.1]; VitviT2T_012628 [WJZ93707.1]; VitviT2T_016480 [WJZ97910.1]; VitviT2T_019309 [WKA00999.1]; VitviT2T_018197 [WJZ99781.1]; VitviT2T_018198 [WJZ99782.1]
GT48 (11): VitviT2T_005937 [WJZ86487.1]; VitviT2T_022873 (fragment) [WKA04874.1]; VitviT2T_026531 [WKA08846.1]; VitviT2T_007795 [WJZ88502.1]; VitviT2T_007803 [WJZ88512.1]; VitviT2T_030316 [WKA12975.1]; VitviT2T_015079 [WJZ96387.1]; VitviT2T_020690 [WKA02513.1]; VitviT2T_017701 [WJZ99237.1]; VitviT2T_017445 [WJZ98959.1]; VitviT2T_018354 (fragment) [WJZ99950.1]
GT50 (1): VitviT2T_013511 [WJZ94672.1]
GT57 (2): VitviT2T_023254 [WKA05279.1]; VitviT2T_021901 [WKA03815.1]
GT58 (1): VitviT2T_009474 (fragment) [WJZ90322.1]
GT59 (1): VitviT2T_012261 [WJZ93311.1]
GT61 (5): VitviT2T_025817 [WKA08061.1]; VitviT2T_029886 (fragment) [WKA12511.1]; VitviT2T_001173 [WJZ81325.1]; VitviT2T_029942 [WKA12567.1]; VitviT2T_013021 [WJZ94136.1]
GT64 (3): VitviT2T_004583 [WJZ85013.1]; VitviT2T_019552 [WKA01264.1]; VitviT2T_018927 [WKA00587.1]
GT66 (4): VitviT2T_026731 [WKA09053.1]; VitviT2T_011358 (fragment) [WJZ92356.1]; VitviT2T_001135 (fragment) [WJZ81286.1]; VitviT2T_016475 [WJZ97905.1]
GT75 (7): VitviT2T_005354 [WJZ85837.1]; VitviT2T_025666 [WKA07894.1]; VitviT2T_026027 [WKA08291.1]; VitviT2T_000014 [WJZ80072.1]; VitviT2T_012997 [WJZ94109.1]; VitviT2T_022031 [WKA03959.1]; VitviT2T_020540 [WKA02338.1]
GT76 (1): VitviT2T_007766 [WJZ88471.1]
GT77 (14): VitviT2T_003387 (fragment) [WJZ83731.1]; VitviT2T_003386 (fragment) [WJZ83729.1]; VitviT2T_023818 [WKA05882.1]; VitviT2T_026793 [WKA09115.1]; VitviT2T_023275 [WKA05300.1]; VitviT2T_027699 [WKA10106.1]; VitviT2T_026795 [WKA09117.1]; VitviT2T_024049 [WKA06132.1]; VitviT2T_001347 [WJZ81507.1]; VitviT2T_000631 [WJZ80737.1]; VitviT2T_002897 [WJZ83195.1]; VitviT2T_022227 [WKA04168.1]; VitviT2T_019485 [WKA01191.1]; VitviT2T_020783 (fragment) [WKA02616.1]
GT90 (3): VitviT2T_008426 (fragment) [WJZ89193.1]; VitviT2T_008428 (fragment) [WJZ89195.1]; VitviT2T_028327 (fragment) [WKA10772.1]
GT95 (3): VitviT2T_004874 [WJZ85331.1]; VitviT2T_008859 [WJZ89656.1]; VitviT2T_020230 [WKA01988.1]
GT96+GT96 (1): VitviT2T_022329 [WKA04275.1]
GT106 (28): VitviT2T_005929 [WJZ86479.1]; VitviT2T_003190 [WJZ83519.1]; VitviT2T_027318 [WKA09695.1]; VitviT2T_026000 [WKA08262.1]; VitviT2T_027246 [WKA09621.1]; VitviT2T_026934 [WKA09270.1]; VitviT2T_025708 [WKA07938.1]; VitviT2T_027125 [WKA09484.1]; VitviT2T_026658 (fragment) [WKA08978.1]; VitviT2T_007152 [WJZ87801.1]; VitviT2T_010751 [WJZ91704.1]; VitviT2T_010157 [WJZ91048.1]; VitviT2T_030302 (fragment) [WKA12961.1]; VitviT2T_002224 [WJZ82465.1]; VitviT2T_001025 [WJZ81171.1]; VitviT2T_028759 [WKA11237.1]; VitviT2T_000415 [WJZ80499.1]; VitviT2T_000606 [WJZ80708.1]; VitviT2T_015228 [WJZ96554.1]; VitviT2T_012383 [WJZ93441.1]; VitviT2T_016283 [WJZ97701.1]; VitviT2T_014645 [WJZ95909.1]; VitviT2T_013619 [WJZ94790.1]; VitviT2T_014315 [WJZ95551.1]; VitviT2T_020641 [WKA02453.1]; VitviT2T_017274 [WJZ98766.1]; VitviT2T_022013 [WKA03938.1]; VitviT2T_022011 [WKA03936.1]
GT116 (7): VitviT2T_003158 [WJZ83480.1]; VitviT2T_027666 [WKA10068.1]; VitviT2T_029554 [WKA12134.1]; VitviT2T_028539 [WKA11002.1]; VitviT2T_000941 [WJZ81083.1]; VitviT2T_015086 [WJZ96395.1]; VitviT2T_015394 [WJZ96741.1]
GTnc (7): VitviT2T_026910 [WKA09244.1]; VitviT2T_000830 [WJZ80965.1]; VitviT2T_013025 (fragment) [WJZ94141.1]; VitviT2T_014566 [WJZ95827.1]; VitviT2T_013070 [WJZ94192.1]; VitviT2T_019539 [WKA01251.1]; VitviT2T_022324 [WKA04270.1]
PL1 (17): VitviT2T_023994 [WKA06072.1]; VitviT2T_026097 [WKA08368.1]; VitviT2T_026510 (fragment) [WKA08825.1]; VitviT2T_009981 [WJZ90864.1]; VitviT2T_006896 [WJZ87523.1]; VitviT2T_000887 [WJZ81024.1]; VitviT2T_000888 [WJZ81025.1]; VitviT2T_030003 [WKA12638.1]; VitviT2T_000574 [WJZ80673.1]; VitviT2T_012175 [WJZ93219.1]; VitviT2T_012683 [WJZ93768.1]; VitviT2T_014580 [WJZ95841.1]; VitviT2T_022343 [WKA04290.1]; VitviT2T_019152 [WKA00832.1]; VitviT2T_019493 [WKA01201.1]; VitviT2T_022582 [WKA04554.1]; VitviT2T_019492 [WKA01199.1]
PL4 (4): VitviT2T_027348 [WKA09727.1]; VitviT2T_010783 [WJZ91736.1]; VitviT2T_010781 (fragment) [WJZ91734.1]; VitviT2T_014605 [WJZ95866.1]
CE8 (58): VitviT2T_004276 [WJZ84683.1]; VitviT2T_003339 [WJZ83678.1]; VitviT2T_005634 (fragment) [WJZ86145.1]; VitviT2T_005911 [WJZ86458.1]; VitviT2T_023470 (fragment) [WKA05507.1]; VitviT2T_026728 (fragment) [WKA09050.1]; VitviT2T_024736 [WKA06856.1]; VitviT2T_024237 [WKA06334.1]; VitviT2T_024247 (fragment) [WKA06344.1]; VitviT2T_027744 [WKA10157.1]; VitviT2T_024735 [WKA06855.1]; VitviT2T_023475 [WKA05512.1]; VitviT2T_024249 [WKA06346.1]; VitviT2T_023474 [WKA05511.1]; VitviT2T_024248 (fragment) [WKA06345.1]; VitviT2T_025559 [WKA07781.1]; VitviT2T_024240 [WKA06337.1]; VitviT2T_008798 (fragment) [WJZ89589.1]; VitviT2T_009727 [WJZ90595.1]; VitviT2T_008797 [WJZ89588.1]; VitviT2T_006042 [WJZ86600.1]; VitviT2T_006205 (fragment) [WJZ86779.1]; VitviT2T_008800 [WJZ89591.1]; VitviT2T_008795 [WJZ89586.1]; VitviT2T_009726 [WJZ90594.1]; VitviT2T_009650 [WJZ90511.1]; VitviT2T_006216 (fragment) [WJZ86792.1]; VitviT2T_006194 (fragment) [WJZ86768.1]; VitviT2T_006274 [WJZ86856.1]; VitviT2T_006127 [WJZ86693.1]; VitviT2T_009531 [WJZ90384.1]; VitviT2T_009530 [WJZ90383.1]; VitviT2T_006999 [WJZ87631.1]; VitviT2T_007285 [WJZ87942.1]; VitviT2T_006229 (fragment) [WJZ86807.1]; VitviT2T_000442 [WJZ80531.1]; VitviT2T_002215 [WJZ82456.1]; VitviT2T_002526 (fragment) [WJZ82800.1]; VitviT2T_029979 [WKA12608.1]; VitviT2T_002534 (fragment) [WJZ82809.1]; VitviT2T_001640 [WJZ81823.1]; VitviT2T_012648 [WJZ93728.1]; VitviT2T_016208 [WJZ97618.1]; VitviT2T_016209 [WJZ97619.1]; VitviT2T_016207 [WJZ97617.1]; VitviT2T_016206 [WJZ97616.1]; VitviT2T_014545 (fragment) [WJZ95805.1]; VitviT2T_016448 [WJZ97877.1]; VitviT2T_013077 [WJZ94200.1]; VitviT2T_016227 [WJZ97637.1]; VitviT2T_013078 [WJZ94201.1]; VitviT2T_020907 [WKA02753.1]; VitviT2T_020768 [WKA02598.1]; VitviT2T_018882 [WKA00538.1]; VitviT2T_019948 [WKA01678.1]; VitviT2T_019949 [WKA01679.1]; VitviT2T_022672 [WKA04659.1]; VitviT2T_020908 [WKA02754.1]
CE8+CE8 (1): VitviT2T_005909 [WJZ86455.1]
CE8+CE8+CE8 (1): VitviT2T_020828 [WKA02667.1]
CE11 (1): VitviT2T_000477 [WJZ80568.1]
CE13 (5): VitviT2T_025095 [WKA07247.1]; VitviT2T_006299 [WJZ86885.1]; VitviT2T_002867 [WJZ83161.1]; VitviT2T_012262 [WJZ93312.1]; VitviT2T_020752 [WKA02581.1]
CE13+CE13 (1): VitviT2T_009700 [WJZ90565.1]
AA1 (76): VitviT2T_005046 (fragment) [WJZ85518.1]; VitviT2T_028309 [WKA10752.1]; VitviT2T_028245 (fragment) [WKA10683.1]; VitviT2T_028258 (fragment) [WKA10698.1]; VitviT2T_023713 [WKA05768.1]; VitviT2T_028246 [WKA10685.1]; VitviT2T_028247 (fragment) [WKA10686.1]; VitviT2T_008051 [WJZ88779.1]; VitviT2T_008281 [WJZ89030.1]; VitviT2T_008084 [WJZ88817.1]; VitviT2T_028660 (fragment) [WKA11131.1]; VitviT2T_028318 [WKA10761.1]; VitviT2T_028330 (fragment) [WKA10775.1]; VitviT2T_028365 [WKA10811.1]; VitviT2T_028346 [WKA10791.1]; VitviT2T_028646 (fragment) [WKA11116.1]; VitviT2T_028716 (fragment) [WKA11191.1]; VitviT2T_028341 (fragment) [WKA10786.1]; VitviT2T_028692 (fragment) [WKA11166.1]; VitviT2T_028702 [WKA11176.1]; VitviT2T_028370 (fragment) [WKA10816.1]; VitviT2T_028656 (fragment) [WKA11126.1]; VitviT2T_028736 [WKA11211.1]; VitviT2T_028589 [WKA11054.1]; VitviT2T_028717 (fragment) [WKA11192.1]; VitviT2T_028328 (fragment) [WKA10773.1]; VitviT2T_028686 (fragment) [WKA11160.1]; VitviT2T_028681 [WKA11155.1]; VitviT2T_028647 (fragment) [WKA11117.1]; VitviT2T_028710 [WKA11185.1]; VitviT2T_028412 (fragment) [WKA10860.1]; VitviT2T_028630 [WKA11100.1]; VitviT2T_028638 (fragment) [WKA11108.1]; VitviT2T_028674 (fragment) [WKA11147.1]; VitviT2T_028726 [WKA11201.1]; VitviT2T_028410 (fragment) [WKA10856.1]; VitviT2T_028662 [WKA11133.1]; VitviT2T_028704 (fragment) [WKA11178.1]; VitviT2T_028413 [WKA10861.1]; VitviT2T_028366 (fragment) [WKA10812.1]; VitviT2T_028380 [WKA10826.1]; VitviT2T_028411 [WKA10858.1]; VitviT2T_028640 [WKA11110.1]; VitviT2T_028670 (fragment) [WKA11142.1]; VitviT2T_028697 (fragment) [WKA11171.1]; VitviT2T_028367 [WKA10813.1]; VitviT2T_028345 [WKA10790.1]; VitviT2T_028315 [WKA10758.1]; VitviT2T_028335 [WKA10780.1]; VitviT2T_028323 [WKA10767.1]; VitviT2T_028342 [WKA10787.1]; VitviT2T_028624 [WKA11094.1]; VitviT2T_028362 [WKA10808.1]; VitviT2T_028316 [WKA10759.1]; VitviT2T_028635 [WKA11105.1]; VitviT2T_028688 (fragment) [WKA11162.1]; VitviT2T_028369 [WKA10815.1]; VitviT2T_028634 [WKA11104.1]; VitviT2T_012290 [WJZ93342.1]; VitviT2T_012291 [WJZ93343.1]; VitviT2T_012289 (fragment) [WJZ93341.1]; VitviT2T_014197 (fragment) [WJZ95424.1]; VitviT2T_012286 [WJZ93337.1]; VitviT2T_012406 [WJZ93468.1]; VitviT2T_012292 [WJZ93344.1]; VitviT2T_012374 [WJZ93431.1]; VitviT2T_012821 [WJZ93922.1]; VitviT2T_019293 [WKA00981.1]; VitviT2T_018323 [WJZ99918.1]; VitviT2T_019292 [WKA00980.1]; VitviT2T_019030 [WKA00694.1]; VitviT2T_019271 [WKA00957.1]; VitviT2T_019270 [WKA00956.1]; VitviT2T_019359 [WKA01056.1]; VitviT2T_019272 [WKA00958.1]; VitviT2T_019534 (fragment) [WKA01245.1]
AA1+AA1 (2): VitviT2T_028378 (fragment) [WKA10824.1]; VitviT2T_028353 (fragment) [WKA10798.1]
AA2 (7): VitviT2T_004808 [WJZ85262.1]; VitviT2T_003116 [WJZ83431.1]; VitviT2T_005701 (fragment) [WJZ86221.1]; VitviT2T_027065 [WKA09417.1]; VitviT2T_008034 [WJZ88762.1]; VitviT2T_029531 (fragment) [WKA12108.1]; VitviT2T_012211 [WJZ93257.1]
AA3 (2): VitviT2T_002078 [WJZ82309.1]; VitviT2T_013243 [WJZ94375.1]
AA5 (8): VitviT2T_004645 [WJZ85085.1]; VitviT2T_026493 [WKA08803.1]; VitviT2T_027824 [WKA10242.1]; VitviT2T_001891 [WJZ82101.1]; VitviT2T_000876 [WJZ81013.1]; VitviT2T_012347 [WJZ93403.1]; VitviT2T_016490 [WJZ97922.1]; VitviT2T_021224 [WKA03092.1]
AA6 (1): VitviT2T_029719 [WKA12324.1]
AAnc (7): VitviT2T_003240 [WJZ83569.1]; VitviT2T_026951 [WKA09289.1]; VitviT2T_002887 [WJZ83183.1]; VitviT2T_013827 [WJZ95029.1]; VitviT2T_014604 [WJZ95865.1]; VitviT2T_017778 [WJZ99327.1]; VitviT2T_019513 [WKA01222.1]
CBM18 (2): VitviT2T_007559 [WJZ88238.1]; VitviT2T_021313 [WKA03189.1]
CBM18+GH19 (13): VitviT2T_003208 [WJZ83537.1]; VitviT2T_005779 [WJZ86311.1]; VitviT2T_005781 (fragment) [WJZ86314.1]; VitviT2T_007568 [WJZ88249.1]; VitviT2T_007567 (fragment) [WJZ88248.1]; VitviT2T_007558 [WJZ88237.1]; VitviT2T_007566 (fragment) [WJZ88246.1]; VitviT2T_007555 [WJZ88234.1]; VitviT2T_007560 [WJZ88239.1]; VitviT2T_007562 [WJZ88242.1]; VitviT2T_007561 (fragment) [WJZ88240.1]; VitviT2T_007565 [WJZ88245.1]; VitviT2T_007569 [WJZ88250.1]
CBM20 (2): VitviT2T_007259 [WJZ87914.1]; VitviT2T_012426 [WJZ93490.1]
CBM20+CBM20+GH77 (1): VitviT2T_011991 [WJZ93026.1]
CBM43 (16): VitviT2T_004326 [WJZ84733.1]; VitviT2T_028260 [WKA10700.1]; VitviT2T_026261 [WKA08549.1]; VitviT2T_007026 [WJZ87659.1]; VitviT2T_009683 [WJZ90546.1]; VitviT2T_000045 [WJZ80104.1]; VitviT2T_029332 [WKA11880.1]; VitviT2T_030756 [WKA13459.1]; VitviT2T_015346 [WJZ96686.1]; VitviT2T_015508 [WJZ96861.1]; VitviT2T_014789 [WJZ96066.1]; VitviT2T_015363 [WJZ96705.1]; VitviT2T_020774 [WKA02605.1]; VitviT2T_017429 [WJZ98941.1]; VitviT2T_017601 [WJZ99129.1]; VitviT2T_018118 [WJZ99698.1]
CBM43+CBM43 (1): VitviT2T_014790 [WJZ96067.1]
CBM45+CBM45 (1): VitviT2T_000666 [WJZ80778.1]
CBM45+CBM45+GH13 (1): VitviT2T_000886 [WJZ81023.1]
CBM48 (10): VitviT2T_026571 (fragment) [WKA08887.1]; VitviT2T_026573 (fragment) [WKA08889.1]; VitviT2T_008736 [WJZ89520.1]; VitviT2T_000869 [WJZ81006.1]; VitviT2T_014767 [WJZ96043.1]; VitviT2T_012701 [WJZ93788.1]; VitviT2T_022451 [WKA04407.1]; VitviT2T_018155 [WJZ99737.1]; VitviT2T_019540 [WKA01252.1]; VitviT2T_021687 [WKA03587.1]
CBM48+GH13 (6): VitviT2T_026932 [WKA09268.1]; VitviT2T_027251 [WKA09626.1]; VitviT2T_009349 [WJZ90186.1]; VitviT2T_017152 [WJZ98641.1]; VitviT2T_012579 [WJZ93657.1]; VitviT2T_019511 [WKA01220.1]
CBM50 (14): VitviT2T_004791 [WJZ85245.1]; VitviT2T_005450 (fragment) [WJZ85942.1]; VitviT2T_004032 [WJZ84427.1]; VitviT2T_005449 [WJZ85941.1]; VitviT2T_000168 [WJZ80234.1]; VitviT2T_029002 [WKA11509.1]; VitviT2T_014974 [WJZ96274.1]; VitviT2T_014977 [WJZ96277.1]; VitviT2T_014976 [WJZ96276.1]; VitviT2T_014975 [WJZ96275.1]; VitviT2T_014972 [WJZ96272.1]; VitviT2T_014973 [WJZ96273.1]; VitviT2T_017540 [WJZ99063.1]; VitviT2T_022282 [WKA04227.1]
CBM50+CBM50 (3): VitviT2T_003187 [WJZ83515.1]; VitviT2T_026844 [WKA09170.1]; VitviT2T_026477 (fragment) [WKA08786.1]
CBM53+CBM53+CBM53+GT5 (1): VitviT2T_014616 [WJZ95878.1]
CBM92+GH5 (2): VitviT2T_027178 [WKA09544.1]; VitviT2T_010632 (fragment) [WJZ91572.1]
CBM95+GT92 (2): VitviT2T_026849 [WKA09175.1]; VitviT2T_001141 [WJZ81292.1]
CBMnc (15): VitviT2T_004814 [WJZ85269.1]; VitviT2T_010797 [WJZ91752.1]; VitviT2T_006978 [WJZ87609.1]; VitviT2T_009622 [WJZ90481.1]; VitviT2T_029383 [WKA11935.1]; VitviT2T_030360 [WKA13024.1]; VitviT2T_015858 [WJZ97237.1]; VitviT2T_015867 [WJZ97246.1]; VitviT2T_015268 [WJZ96597.1]; VitviT2T_015724 [WJZ97090.1]; VitviT2T_015261 [WJZ96587.1]; VitviT2T_015737 [WJZ97104.1]; VitviT2T_015862 [WJZ97241.1]; VitviT2T_015754 [WJZ97123.1]; VitviT2T_018188 [WJZ99772.1]
CBMnc+CBMnc (5): VitviT2T_003309 [WJZ83644.1]; VitviT2T_000241 [WJZ80309.1]; VitviT2T_015573 [WJZ96932.1]; VitviT2T_011940 [WJZ92971.1]; VitviT2T_015107 [WJZ96419.1]
CBMnc+CBMnc+CBMnc+GH10 (1): VitviT2T_027394 [WKA09774.1]
CBMnc+GH10 (4): VitviT2T_003662 [WJZ84033.1]; VitviT2T_003663 [WJZ84034.1]; VitviT2T_003666 [WJZ84038.1]; VitviT2T_003664 [WJZ84035.1]

Name of this entry: Vitis vinifera (part 2 of 2).